Organism: Nocardia terpenica. Proteins placed by automatic annotation (unreviewed entries).

Member: pyridoxal 5'-phosphate synthase (glutamine hydrolyzing) (EC 4.3.3.6). Genes: pdxS (AWN90_25680, A0A164NKH8)
  aldehydo-D-ribose 5-phosphate + D-glyceraldehyde 3-phosphate + L-glutamine = pyridoxal 5'-phosphate + L-glutamate + phosphate + 3 H2O + H(+) [RHEA:31507]
Member: pyridoxal 5'-phosphate synthase (glutamine hydrolyzing) (EC 4.3.3.6); glutaminase (EC 3.5.1.2). Genes: pdxT (AWN90_25755, A0A164NKW3)
  aldehydo-D-ribose 5-phosphate + D-glyceraldehyde 3-phosphate + L-glutamine = pyridoxal 5'-phosphate + L-glutamate + phosphate + 3 H2O + H(+) [RHEA:31507]
  L-glutamine + H2O = L-glutamate + NH4(+) [RHEA:15889]

Pathway: pyridoxal 5'-phosphate biosynthesis (cofactor biosynthesis) in Nocardia terpenica.
